Lipid metabolism > fatty acid biosynthesis > mitochondrial fatty acid synthase (mtFAS) system > malonyl-CoA:ACP transacylase (MCAT)
Punica granatum, MapMan bin assignment (PLAZA 5.0)

Identifier: 5.1.5.4
Parent bin: Lipid metabolism > fatty acid biosynthesis > mitochondrial fatty acid synthase (mtFAS) system

Genes assigned to this bin (1):
- PGR102G2346
